Organism: Taylorella asinigenitalis MCE3. Proteins placed by automatic annotation (unreviewed entries).

Sub-pathway: CMP-3-deoxy-D-manno-octulosonate from 3-deoxy-D-manno-octulosonate and CTP
Step 1 of 1: 3-deoxy-manno-octulosonate cytidylyltransferase (EC 2.7.7.38). Genes: kdsB (TASI_0919, G4Q9S2)
  3-deoxy-alpha-D-manno-oct-2-ulosonate + CTP = CMP-3-deoxy-beta-D-manno-octulosonate + diphosphate [RHEA:23448]

Pathway: CMP-3-deoxy-D-manno-octulosonate biosynthesis (nucleotide-sugar biosynthesis) in Taylorella asinigenitalis MCE3.
